Organism: Plesiomonas shigelloides 302-73
Category: Metabolite Pathway / Metabolic
Propagated by homology from SMP0000967

Summary
The colonic acid building blocks biosynthesis starts with a Beta-D-Glucose undergoing a transport reaction mediated by a glucose PTS permease. The permease phosphorylates the Beta-D-Glucose, producing a Beta-D-Glucose 6-phosphate. This compound can either change to an Alpha-D-Glucose 6-phosphate spontaneously or into a fructose 6-phosphate through a glucose-6-phosphate isomerase. The latter compound can also be present in E.coli through the interaction of D-fructose and a mannose PTS permease which phosphorylate the D-fructose. Fructose 6-phosphate interacts in a reversible reaction with mannose-6-phosphate isomerase in order to produce a Alpha-D-mannose 6-phosphate. This compound can also be present in E.coli through the interaction of Alpha-D-mannose and a mannose PTS permease which phosphorylates the alpha-D-mannose. Alpha-D-mannose 6-phosphate interacts in a reversible reaction with a phosphomannomutase to produce a alpha-D-mannose 1-phosphate. This compound in turn with a hydrogen ion and gtp undergoes a reaction with a mannose-1-phosphate guanylyltransferase, releasing a pyrophosphate and producing a guanosine diphosphate mannose. Guanosine diphosphate mannose interacts with gdp-mannose 4,6-dehydratase releasing a water, and gdp-4-dehydro-6-deoxy-D-mannose. This compound in turn with hydrogen ion and NADPH interact with GDP-L-fucose synthase releasing NADP and producing a GDP-L-fucose. The Alpha-D-Glucose 6-phosphate interacts in a reversible reaction with phosphoglucomutase-1 to produce a alpha-D-glucose 1-phosphate. This in turn with UTP and hydrogen ion interact with UTP--glucose-1-phosphate uridyleltransferase releasing a pyrophosphate and UDP-glucose. UDP-glucose can either interact with galactose-1-phosphate uridylyltransferase to produce a UDP-galactose or in turn with NAD and water interact with UDP-glucose 6-dehydrogenase releasing a NADH and a hydrogen ion and producing a UDP-glucuronate. GDP-L-fucose, UDP-glucose, UDP-galactose and UDP-glucuronate are sugars that need to be activated in the form of nucleotide sugar prior to their assembly into colanic acid, also known as M antigen. Colanic acid is an extracellular polysaccharide which has been linked to a cluster of 19 genes(wca).

Proteins
Phosphoglucosamine mutase; dTDP-glucose 4,6-dehydratase; Phosphoglucomutase; UTP--glucose-1-phosphate uridylyltransferase; UDP-glucose 6-dehydrogenase; DNA-binding protein Fis; Phosphocarrier protein HPr; Transporter

Genes in the diagram
glmM, PLESHI_08944, PLESHI_07206, PLESHI_04453, PLESHI_12620, PLESHI_01887, PLESHI_12610, fis, PLESHI_07640, PLESHI_10835, PLESHI_03501, PLESHI_04312, PLESHI_04317, PLESHI_04322, PLESHI_13233, PLESHI_03511

Compounds and other labels in the diagram
D-Fructose; Fructose 6-phosphate; GDP-4-Dehydro-6-deoxy-D-mannose; GDP-L-fucose; Glucose 6-phosphate; Guanosine diphosphate mannose; Guanosine triphosphate; Hydrogen Ion; NAD; NADH; NADP; NADPH; Protein; Pyrophosphate; Uridine diphosphategalactose; Uridine diphosphate glucose; Uridine diphosphate glucuronic acid; Uridine triphosphate; Water; α-D-glucose-1-phosphate; α-D-mannose; α-D-mannose 1-phosphate; α-D-Mannose 6-phosphate; β-D-Glucose; β-D-Glucose 6-phosphate

Reactions among these elements
1. β-D-Glucose 6-phosphate => Glucose 6-phosphate
2. Glucose 6-phosphate <=> α-D-glucose-1-phosphate; catalysed by phosphoglucomutase
3. α-D-glucose-1-phosphate + Uridine triphosphate + Hydrogen Ion => Pyrophosphate + Uridine diphosphate glucose; catalysed by UTP--glucose-1-phosphate uridylyltransferase
4. Uridine diphosphate glucose + 2 NAD + Water => Uridine diphosphate glucuronic acid + 2 NADH; catalysed by UDP-glucose 6-dehydrogenase

Pathway: Colanic Acid Building Blocks Biosynthesis (SMP0449492, PW466556)